Porphyrin metabolism - Cyanobium sp. NIES-981
KEGG pathway cyi00860
Organism: Cyanobium sp. NIES-981 (Prokaryotes > Bacteria > Cyanobacteriota > Cyanobium)
Derived from the reference map by orthology, which does not show that the pathway is active here.
Class: Metabolism > Metabolism of cofactors and vitamins

Porphyrins are a group of chemical compounds with the backbone ring structure consisting of four linked pyrrole units. Metal complexes of porphyrins, as well as those of corrinoids with the one-carbon shorter ring structure, play important biological roles. They include iron-containing heme, magnesium-containing chlorophyll, nickel-containing coenzyme F430 and cobalt-containing cobamide (such as vitamin B12 coenzyme) as shown in this map.

Heme biosynthesis, plants and bacteria, glutamate => heme (module M00121, complete in this genome)
1. L-Glutamate => L-Glutamyl-tRNA(Glu). tRNA(Glu) + L-Glutamate + ATP <=> L-Glutamyl-tRNA(Glu) + Diphosphate + AMP (R05578, EC 6.1.1.17). Catalysed by glutamyl-tRNA synthetase: gltX (CBM981_0019), gluQ (CBM981_1709).
2. L-Glutamyl-tRNA(Glu) => (S)-4-Amino-5-oxopentanoate. L-Glutamyl-tRNA(Glu) + NADPH + H+ <=> (S)-4-Amino-5-oxopentanoate + tRNA(Glu) + NADP+ (R04109, EC 1.2.1.70). Catalysed by glutamyl-tRNA reductase: hemA (CBM981_0611).
3. (S)-4-Amino-5-oxopentanoate => 5-Aminolevulinate. 5-Aminolevulinate <=> (S)-4-Amino-5-oxopentanoate (R02272, EC 5.4.3.8). Catalysed by glutamate-1-semialdehyde 2,1-aminomutase: hemL (CBM981_0064).
4. 5-Aminolevulinate => Porphobilinogen. 2 5-Aminolevulinate <=> Porphobilinogen + 2 H2O (R00036, EC 4.2.1.24). Catalysed by porphobilinogen synthase: hemB (CBM981_2955).
5. Porphobilinogen => Hydroxymethylbilane. 4 Porphobilinogen + H2O <=> Hydroxymethylbilane + 4 Ammonia (R00084, EC 2.5.1.61). Catalysed by hydroxymethylbilane synthase: hemC (CBM981_0794).
6. Hydroxymethylbilane => Uroporphyrinogen III. Hydroxymethylbilane <=> Uroporphyrinogen III + H2O (R03165, EC 4.2.1.75). Catalysed by uroporphyrinogen-III synthase: hemD (CBM981_3117).
7. Uroporphyrinogen III => Coproporphyrinogen III. Uroporphyrinogen III <=> Coproporphyrinogen III + 4 CO2 (R03197, EC 4.1.1.37). Catalysed by uroporphyrinogen decarboxylase: hemE (CBM981_0766).
8. Coproporphyrinogen III => Protoporphyrinogen IX. Coproporphyrinogen III + Oxygen <=> Protoporphyrinogen IX + 2 CO2 + 2 H2O (R03220, EC 1.3.3.3). Catalysed by coproporphyrinogen III oxidase: hemF (CBM981_1825). Alternatively: Coproporphyrinogen III + 2 S-Adenosyl-L-methionine <=> Protoporphyrinogen IX + 2 CO2 + 2 L-Methionine + 2 5'-Deoxyadenosine (R06895, EC 1.3.98.3). Catalysed by oxygen-independent coproporphyrinogen III oxidase: hemN (CBM981_1953).
9. Protoporphyrinogen IX => Protoporphyrin. Protoporphyrinogen IX + 3 Acceptor <=> Protoporphyrin + 3 Reduced acceptor (R12605, EC 1.3.99.-). Catalysed by protoporphyrinogen IX oxidase: CBM981_0561.
10. Protoporphyrin => Heme. Protoporphyrin + Fe2+ <=> Heme + 2 H+ (R00310, EC 4.98.1.1). Catalysed by protoporphyrin/coproporphyrin ferrochelatase: hemH (CBM981_0832).

Cobalamin biosynthesis, anaerobic, uroporphyrinogen III => sirohydrochlorin => cobyrinate a,c-diamide (module M00924, partly present)
1. Uroporphyrinogen III => Precorrin 2. 2 S-Adenosyl-L-methionine + Uroporphyrinogen III <=> 2 S-Adenosyl-L-homocysteine + Precorrin 2 (R03194, EC 2.1.1.107). Catalysed by uroporphyrin-III C-methyltransferase: cobA (CBM981_2475).
2. Precorrin 2 => Sirohydrochlorin. Reaction R03947. No gene is listed for this step.
3. Sirohydrochlorin => Cobalt-sirohydrochlorin. Sirohydrochlorin + Cobalt ion <=> Cobalt-sirohydrochlorin + 2 H+ (R05807, EC 4.99.1.3). Catalysed by sirohydrochlorin cobaltochelatase: CBM981_1115.
4. Cobalt-sirohydrochlorin => Cobalt-factor III. Cobalt-sirohydrochlorin + S-Adenosyl-L-methionine <=> Cobalt-factor III + S-Adenosyl-L-homocysteine (R05808, EC 2.1.1.151). Catalysed by precorrin-2/cobalt-factor-2 C20-methyltransferase: cobI (CBM981_1735).
5. Cobalt-factor III => Cobalt-precorrin 4. S-Adenosyl-L-methionine + Cobalt-factor III + Reduced acceptor <=> S-Adenosyl-L-homocysteine + Cobalt-precorrin 4 + Acceptor (R11580, EC 2.1.1.272). Catalysed by cobalt-precorrin 5A hydrolase / cobalt-factor III methyltransferase / precorrin-3B C17-methyltransferase: CBM981_1896.
6. Cobalt-precorrin 4 => Cobalt-precorrin 5A. Cobalt-precorrin 4 + S-Adenosyl-L-methionine <=> Cobalt-precorrin 5A + S-Adenosyl-L-homocysteine (R05810, EC 2.1.1.271). Catalysed by precorrin-4/cobalt-precorrin-4 C11-methyltransferase: CBM981_1278.
7. Cobalt-precorrin 5A => Cobalt-precorrin 5B. Cobalt-precorrin 5A + H2O <=> Cobalt-precorrin 5B + Acetaldehyde (R07772, EC 3.7.1.12). Catalysed by cobalt-precorrin 5A hydrolase / cobalt-factor III methyltransferase / precorrin-3B C17-methyltransferase: CBM981_1896.
8. Cobalt-precorrin 5B => Cobalt-precorrin 6. Cobalt-precorrin 5B + S-Adenosyl-L-methionine <=> Cobalt-precorrin 6 + S-Adenosyl-L-homocysteine (R07773, EC 2.1.1.195). Catalysed by cobalt-precorrin-5B (C1)-methyltransferase: cbiD (CBM981_2375).
9. Cobalt-precorrin 6 => Cobalt-dihydro-precorrin 6. Cobalt-precorrin 6 + NADH + H+ <=> Cobalt-dihydro-precorrin 6 + NAD+ (R05812, EC 1.3.1.106). Catalysed by precorrin-6A/cobalt-precorrin-6A reductase: CBM981_0805.
10. Cobalt-dihydro-precorrin 6 => Cobalt-precorrin 7. Cobalt-dihydro-precorrin 6 + S-Adenosyl-L-methionine <=> Cobalt-precorrin 7 + S-Adenosyl-L-homocysteine + CO2 (R07774, EC 2.1.1.196). Catalysed by precorrin-6B C5,15-methyltransferase / cobalt-precorrin-6B C5,C15-methyltransferase: CBM981_2716; cobalt-precorrin-6B (C15)-methyltransferase: CBM981_1191.
11. Cobalt-precorrin 7 => Cobalt-precorrin 8. Cobalt-precorrin 7 + S-Adenosyl-L-methionine <=> Cobalt-precorrin 8 + S-Adenosyl-L-homocysteine (R07775, EC 2.1.1.289). Catalysed by precorrin-6B C5,15-methyltransferase / cobalt-precorrin-6B C5,C15-methyltransferase: CBM981_2716.
12. Cobalt-precorrin 8 <=> Cobyrinate (R05814, EC 5.4.99.60). Catalysed by precorrin-8X/cobalt-precorrin-8 methylmutase: cobH (CBM981_2343).
13. Cobyrinate => Cob(II)yrinate a,c diamide. Cobyrinate + 2 L-Glutamine + 2 ATP + 2 H2O <=> Cob(II)yrinate a,c diamide + 2 L-Glutamate + 2 ADP + 2 Orthophosphate (R05815, EC 6.3.5.11). Catalysed by cobyrinic acid a,c-diamide synthase: cobB (CBM981_1216).

Cobalamin biosynthesis, aerobic, uroporphyrinogen III => precorrin 2 => cobyrinate a,c-diamide (module M00925, partly present)
1. Uroporphyrinogen III => Precorrin 2. Reaction R03194 (cobA), as in step 1 of module M00924.
2. Precorrin 2 => Precorrin 3A. S-Adenosyl-L-methionine + Precorrin 2 <=> S-Adenosyl-L-homocysteine + Precorrin 3A + H+ (R03948, EC 2.1.1.130). Catalysed by precorrin-2/cobalt-factor-2 C20-methyltransferase: cobI.
3. Precorrin 3A => Precorrin 3B. Reaction R05217. No gene is listed for this step.
4. Precorrin 3B => Precorrin 4. S-Adenosyl-L-methionine + Precorrin 3B <=> S-Adenosyl-L-homocysteine + Precorrin 4 (R05180, EC 2.1.1.131). Catalysed by cobalt-precorrin 5A hydrolase / cobalt-factor III methyltransferase / precorrin-3B C17-methyltransferase: CBM981_1896.
5. Precorrin 4 => Precorrin 5. S-Adenosyl-L-methionine + Precorrin 4 <=> S-Adenosyl-L-homocysteine + Precorrin 5 (R05181, EC 2.1.1.133). Catalysed by precorrin-4/cobalt-precorrin-4 C11-methyltransferase: CBM981_1278.
6. Precorrin 5 => Precorrin 6X. Reaction R05219. No gene is listed for this step.
7. Precorrin 6X => Precorrin 6Y. Precorrin 6Y + NADP+ <=> Precorrin 6X + NADPH + H+ (R05150, EC 1.3.1.54). Catalysed by precorrin-6A/cobalt-precorrin-6A reductase: CBM981_0805.
8. Precorrin 6Y => Precorrin 8X. 2 S-Adenosyl-L-methionine + Precorrin 6Y <=> 2 S-Adenosyl-L-homocysteine + Precorrin 8X + CO2 (R05149, EC 2.1.1.132). Catalysed by precorrin-6B C5,15-methyltransferase / cobalt-precorrin-6B C5,C15-methyltransferase: CBM981_2716.
9. Precorrin 8X <=> Hydrogenobyrinate (R05177, EC 5.4.99.61). Catalysed by precorrin-8X/cobalt-precorrin-8 methylmutase: cobH.
10. Hydrogenobyrinate => Hydrogenobyrinate a,c diamide. Hydrogenobyrinate + 2 L-Glutamine + 2 ATP + 2 H2O <=> Hydrogenobyrinate a,c diamide + 2 Orthophosphate + 2 L-Glutamate + 2 ADP (R05224, EC 6.3.5.9). Catalysed by cobyrinic acid a,c-diamide synthase: cobB.
11. Hydrogenobyrinate a,c diamide => Cob(II)yrinate a,c diamide. Hydrogenobyrinate a,c diamide + Cobalt ion + ATP + H2O <=> Cob(II)yrinate a,c diamide + Orthophosphate + ADP + H+ (R05227, EC 6.6.1.2). Catalysed by cobaltochelatase CobN: cobN (CBM981_0564).

Cobalamin biosynthesis, cobyrinate a,c-diamide => cobalamin (module M00122, partly present)
1. Cob(II)yrinate a,c diamide => Adenosyl cobyrinate a,c diamide. 2 ATP + 2 Cob(II)yrinate a,c diamide + [Reduced NADPH---hemoprotein reductase] <=> 2 Triphosphate + 2 Adenosyl cobyrinate a,c diamide + [Oxidized NADPH---hemoprotein reductase] (R12184, EC 2.5.1.17). Catalysed by cob(I)alamin adenosyltransferase: CBM981_1962; cob(I)alamin adenosyltransferase: cobO (CBM981_0830), CBM981_1837.
2. Adenosyl cobyrinate a,c diamide => Adenosyl cobyrinate hexaamide. Adenosyl cobyrinate a,c diamide + 4 L-Glutamine + 4 ATP + 4 H2O <=> Adenosyl cobyrinate hexaamide + 4 L-Glutamate + 4 Orthophosphate + 4 ADP (R05225, EC 6.3.5.10). Catalysed by adenosylcobyric acid synthase: cobQ (CBM981_2681).
3. Adenosyl cobyrinate hexaamide => Adenosyl cobinamide. ATP + Adenosyl cobyrinate hexaamide + (R)-1-Aminopropan-2-ol <=> ADP + Orthophosphate + Adenosyl cobinamide (R07302, EC 6.3.1.10). Catalysed by adenosylcobinamide-phosphate synthase: cobD (CBM981_1366).
4. Adenosyl cobinamide => Adenosyl cobinamide phosphate. Adenosyl cobinamide + ATP <=> Adenosyl cobinamide phosphate + ADP (R05221, EC 2.7.1.156). Catalysed by adenosylcobinamide kinase / adenosylcobinamide-phosphate guanylyltransferase: CBM981_0592. Alternatively: Adenosyl cobinamide + GTP <=> Adenosyl cobinamide phosphate + GDP (R06558, EC 2.7.1.156). Catalysed by adenosylcobinamide kinase / adenosylcobinamide-phosphate guanylyltransferase: CBM981_0592.
Alternative to steps 3-4: Adenosyl cobyrinate hexaamide => Adenosyl cobinamide phosphate. Adenosyl cobyrinate hexaamide + D-1-Aminopropan-2-ol O-phosphate + ATP <=> Adenosyl cobinamide phosphate + ADP + Orthophosphate (R06529, EC 6.3.1.10). Catalysed by adenosylcobinamide-phosphate synthase: cobD.
5. Adenosyl cobinamide phosphate => Adenosine-GDP-cobinamide. Adenosyl cobinamide phosphate + GTP <=> Adenosine-GDP-cobinamide + Diphosphate (R05222, EC 2.7.7.62). Catalysed by adenosylcobinamide kinase / adenosylcobinamide-phosphate guanylyltransferase: CBM981_0592.
6. New starting compound: Dimethylbenzimidazole => N1-(5-Phospho-alpha-D-ribosyl)-5,6-dimethylbenzimidazole. Reaction R04148. No gene is listed for this step.
7. N1-(5-Phospho-alpha-D-ribosyl)-5,6-dimethylbenzimidazole => alpha-Ribazole. Reaction R04594. No gene is listed for this step.
8. Adenosine-GDP-cobinamide + alpha-Ribazole => Cobamide coenzyme. Cobamide coenzyme + GMP <=> Adenosine-GDP-cobinamide + alpha-Ribazole (R05223, EC 2.7.8.26). Catalysed by adenosylcobinamide-GDP ribazoletransferase: cobS (CBM981_1999).

Further reactions
Coproporphyrin III => Fe-coproporphyrin III. Fe-coproporphyrin III + 2 H+ <=> Coproporphyrin III + Fe2+ (R11329, EC 4.99.1.9). Catalysed by protoporphyrin/coproporphyrin ferrochelatase: hemH.
Cob(I)yrinate a,c diamide => Adenosyl cobyrinate a,c diamide. Cob(I)yrinate a,c diamide + ATP <=> Adenosyl cobyrinate a,c diamide + Triphosphate (R05220, EC 2.5.1.17). Catalysed by cob(I)alamin adenosyltransferase: CBM981_1962; cob(I)alamin adenosyltransferase: cobO, CBM981_1837.
Uroporphyrinogen I => Coproporphyrinogen I. Uroporphyrinogen I <=> Coproporphyrinogen I + 4 CO2 (R04972, EC 4.1.1.37). Catalysed by uroporphyrinogen decarboxylase: hemE.
Protoporphyrin => Magnesium protoporphyrin. ATP + Protoporphyrin + Magnesium cation + H2O <=> ADP + Orthophosphate + Magnesium protoporphyrin + 2 H+ (R03877, EC 6.6.1.1). Catalysed by magnesium chelatase subunit H: bchH (CBM981_1092); magnesium chelatase subunit D: chlD (CBM981_2033); magnesium chelatase subunit I: chlI (CBM981_1250).
Magnesium protoporphyrin => Magnesium protoporphyrin monomethyl ester. S-Adenosyl-L-methionine + Magnesium protoporphyrin <=> S-Adenosyl-L-homocysteine + Magnesium protoporphyrin monomethyl ester (R04237, EC 2.1.1.11). Catalysed by magnesium-protoporphyrin O-methyltransferase: chlM (CBM981_3204).
Magnesium protoporphyrin monomethyl ester => 13(1)-Hydroxy-magnesium-protoporphyrin IX 13-monomethyl ester. Magnesium protoporphyrin monomethyl ester + NADPH + H+ + Oxygen <=> 13(1)-Hydroxy-magnesium-protoporphyrin IX 13-monomethyl ester + NADP+ + H2O (R06265, EC 1.14.13.81). Catalysed by magnesium-protoporphyrin IX monomethyl ester (oxidative) cyclase: acsF (CBM981_0231), acsF (CBM981_1951).
13(1)-Hydroxy-magnesium-protoporphyrin IX 13-monomethyl ester => 13(1)-Oxo-magnesium-protoporphyrin IX 13-monomethyl ester. 13(1)-Hydroxy-magnesium-protoporphyrin IX 13-monomethyl ester + NADPH + H+ + Oxygen <=> 13(1)-Oxo-magnesium-protoporphyrin IX 13-monomethyl ester + NADP+ + 2 H2O (R06266, EC 1.14.13.81). Catalysed by magnesium-protoporphyrin IX monomethyl ester (oxidative) cyclase: acsF.
13(1)-Oxo-magnesium-protoporphyrin IX 13-monomethyl ester => Divinylprotochlorophyllide. 13(1)-Oxo-magnesium-protoporphyrin IX 13-monomethyl ester + NADPH + H+ + Oxygen <=> Divinylprotochlorophyllide + NADP+ + 2 H2O (R06267, EC 1.14.13.81). Catalysed by magnesium-protoporphyrin IX monomethyl ester (oxidative) cyclase: acsF.
Protochlorophyllide => Chlorophyllide. Chlorophyllide + NADP+ <=> Protochlorophyllide + NADPH + H+ (R03845, EC 1.3.1.33). Catalysed by protochlorophyllide reductase: CBM981_0414, por (CBM981_0861).
Chlorophyllide => Chlorophyll a. Chlorophyllide + Phytyl diphosphate <=> Chlorophyll a + Diphosphate (R06284, EC 2.5.1.62). Catalysed by chlorophyll/bacteriochlorophyll a synthase: chlG (CBM981_1481).
Bacteriochlorophyllide b => Geranylgeranyl bacteriochlorophyllide b. Bacteriochlorophyllide b + Geranylgeranyl diphosphate <=> Geranylgeranyl bacteriochlorophyllide b + Diphosphate (R11517, EC 2.5.1.133). Catalysed by chlorophyll/bacteriochlorophyll a synthase: chlG.
Geranylgeranyl bacteriochlorophyllide b => Bacteriochlorophyll b. Geranylgeranyl bacteriochlorophyllide b + 3 NADPH + 3 H+ <=> Bacteriochlorophyll b + 3 NADP+ (R11518, EC 1.3.1.111). Catalysed by geranylgeranyl diphosphate/geranylgeranyl-bacteriochlorophyllide a reductase: chlP (CBM981_0621).
Bacteriochlorophyllide a => Geranylgeranyl bacteriochlorophyllide a. Geranylgeranyl diphosphate + Bacteriochlorophyllide a <=> Geranylgeranyl bacteriochlorophyllide a + Diphosphate (R11514, EC 2.5.1.133). Catalysed by chlorophyll/bacteriochlorophyll a synthase: chlG.
Geranylgeranyl bacteriochlorophyllide a => Bacteriochlorophyll a. Bacteriochlorophyll a + 3 NADP+ <=> Geranylgeranyl bacteriochlorophyllide a + 3 NADPH + 3 H+ (R11226, EC 1.3.1.111). Catalysed by geranylgeranyl diphosphate/geranylgeranyl-bacteriochlorophyllide a reductase: chlP.
Chlorophyllide b => Chlorophyll b. Chlorophyllide b + Phytyl diphosphate <=> Chlorophyll b + Diphosphate (R09067, EC 2.5.1.62). Catalysed by chlorophyll/bacteriochlorophyll a synthase: chlG.
Protochlorophyllide => Chlorophyllide. Chlorophyllide + Oxidized ferredoxin + 2 ADP + 2 Orthophosphate <=> Protochlorophyllide + Reduced ferredoxin + 2 ATP + 2 H2O (R06282, EC 1.3.7.7). Catalysed by light-independent protochlorophyllide reductase subunit L: chlL (CBM981_1045); light-independent protochlorophyllide reductase subunit N: chlN (CBM981_1043); light-independent protochlorophyllide reductase subunit B: chlB (CBM981_1044).
Divinylprotochlorophyllide => Divinyl chlorophyllide a. Divinyl chlorophyllide a + NADP+ <=> Divinylprotochlorophyllide + NADPH + H+ (R06286, EC 1.3.1.33). Catalysed by protochlorophyllide reductase: CBM981_0414, por.
Divinylprotochlorophyllide => Protochlorophyllide. Protochlorophyllide + 2 Oxidized ferredoxin <=> Divinylprotochlorophyllide + 2 Reduced ferredoxin + 2 H+ (R11519, EC 1.3.7.13). Catalysed by 3,8-divinyl protochlorophyllide a 8-vinyl-reductase (ferredoxin): CBM981_1201.
Fe2+ => Fe3+. Oxygen + 4 Fe2+ + 4 H+ <=> 4 Fe3+ + 2 H2O (R00078, EC 1.16.3.1). Catalysed by bacterioferritin: bfr (CBM981_0874).
Biliverdin => (3Z)-Phycocyanobilin. Biliverdin + 4 Reduced ferredoxin <=> (3Z)-Phycocyanobilin + 4 Oxidized ferredoxin (R05817, EC 1.3.7.5). Catalysed by phycocyanobilin:ferredoxin oxidoreductase: pcyA (CBM981_0635).
Heme => Heme O. Heme + H2O + trans,trans-Farnesyl diphosphate <=> Heme O + Diphosphate (R07411, EC 2.5.1.141). Catalysed by heme o synthase: ctaB (CBM981_1294).
Heme O => Heme A. Heme O + H2O + 2 Acceptor <=> Heme A + 2 Reduced acceptor (R07412, EC 1.17.99.9). Catalysed by heme a synthase: CBM981_1295.
Heme => Biliverdin + Fe2+. Heme + 6 Reduced ferredoxin + 3 Oxygen + 6 H+ <=> Biliverdin + Fe2+ + CO + 6 Oxidized ferredoxin + 3 H2O (R11579, EC 1.14.15.20). Catalysed by heme oxygenase (biliverdin-producing, ferredoxin): CBM981_1952, pbsA (CBM981_2232).
Cob(I)alamin => Cobamide coenzyme. ATP + Cob(I)alamin <=> Triphosphate + Cobamide coenzyme (R01492, EC 2.5.1.17). Catalysed by cob(I)alamin adenosyltransferase: CBM981_1962; cob(I)alamin adenosyltransferase: cobO, CBM981_1837.
Cobinamide => Adenosyl cobinamide. ATP + Cobinamide <=> Triphosphate + Adenosyl cobinamide (R07268, EC 2.5.1.17). Catalysed by cob(I)alamin adenosyltransferase: CBM981_1962; cob(I)alamin adenosyltransferase: cobO, CBM981_1837.

Modules complete in this genome
Heme biosynthesis, plants and bacteria, glutamate => heme (M00121)
